Organism: Sneathiella litorea. Proteins placed by automatic annotation (unreviewed entries).

Sub-pathway: L-histidine from 5-phospho-alpha-D-ribose 1-diphosphate
Step 1 of 9: ATP phosphoribosyltransferase (EC 2.4.2.17). Genes: hisG (GQE98_12420, A0A6L8W9P6)
  1-(5-phospho-beta-D-ribosyl)-ATP + diphosphate = 5-phospho-alpha-D-ribose 1-diphosphate + ATP [RHEA:18473]
Step 2 of 9: phosphoribosyl-ATP diphosphatase (EC 3.6.1.31). Genes: hisE (GQE98_04535, A0A6L8W594)
  1-(5-phospho-beta-D-ribosyl)-ATP + H2O = 1-(5-phospho-beta-D-ribosyl)-5'-AMP + diphosphate + H(+) [RHEA:22828]
Step 3 of 9: phosphoribosyl-AMP cyclohydrolase (EC 3.5.4.19); phosphoribosyl-ATP diphosphatase (EC 3.6.1.31). Genes: hisI (GQE98_09770, A0A6L8W968)
  1-(5-phospho-beta-D-ribosyl)-5'-AMP + H2O = 1-(5-phospho-beta-D-ribosyl)-5-[(5-phospho-beta-D-ribosylamino)methylideneamino]imidazole-4-carboxamide [RHEA:20049]
  1-(5-phospho-beta-D-ribosyl)-ATP + H2O = 1-(5-phospho-beta-D-ribosyl)-5'-AMP + diphosphate + H(+) [RHEA:22828]
Step 4 of 9: 1-(5-phosphoribosyl)-5-[(5-phosphoribosylamino)methylideneamino]imidazole-4-carboxamide isomerase (EC 5.3.1.16). Genes: hisA (GQE98_04525, A0A6L8W6T1)
  1-(5-phospho-beta-D-ribosyl)-5-[(5-phospho-beta-D-ribosylamino)methylideneamino]imidazole-4-carboxamide = 5-[(5-phospho-1-deoxy-D-ribulos-1-ylimino)methylamino]-1-(5-phospho-beta-D-ribosyl)imidazole-4-carboxamide [RHEA:15469]
Step 5 of 9: imidazole glycerol-phosphate synthase (EC 4.3.2.10). Genes: hisF (GQE98_04530, A0A6L8W4D7)
  5-[(5-phospho-1-deoxy-D-ribulos-1-ylimino)methylamino]-1-(5-phospho-beta-D-ribosyl)imidazole-4-carboxamide + L-glutamine = D-erythro-1-(imidazol-4-yl)glycerol 3-phosphate + 5-amino-1-(5-phospho-beta-D-ribosyl)imidazole-4-carboxamide + L-glutamate + H(+) [RHEA:24793]
Step 5 of 9: imidazole glycerol-phosphate synthase (EC 4.3.2.10); glutaminase (EC 3.5.1.2). Genes: hisH (GQE98_04515, A0A6L8W474)
  5-[(5-phospho-1-deoxy-D-ribulos-1-ylimino)methylamino]-1-(5-phospho-beta-D-ribosyl)imidazole-4-carboxamide + L-glutamine = D-erythro-1-(imidazol-4-yl)glycerol 3-phosphate + 5-amino-1-(5-phospho-beta-D-ribosyl)imidazole-4-carboxamide + L-glutamate + H(+) [RHEA:24793]
  L-glutamine + H2O = L-glutamate + NH4(+) [RHEA:15889]
Step 6 of 9: imidazoleglycerol-phosphate dehydratase (EC 4.2.1.19). Genes: hisB (GQE98_04510, A0A6L8W610)
  D-erythro-1-(imidazol-4-yl)glycerol 3-phosphate = 3-(imidazol-4-yl)-2-oxopropyl phosphate + H2O [RHEA:11040]
Step 7 of 9: histidinol-phosphate transaminase (EC 2.6.1.9). Genes: hisC (GQE98_04775, A0A6L8W6X3)
  L-histidinol phosphate + 2-oxoglutarate = 3-(imidazol-4-yl)-2-oxopropyl phosphate + L-glutamate [RHEA:23744]
Step 8 of 9: histidinol-phosphatase (EC 3.1.3.15). Genes: hisN (GQE98_01885, A0A6L8W2S6), hisN (GQE98_14535, A0A6L8W9W9)
  L-histidinol phosphate + H2O = L-histidinol + phosphate [RHEA:14465]
Step 9 of 9: histidinol dehydrogenase (EC 1.1.1.23). Genes: hisD (GQE98_12425, A0A6L8WAG6)
  L-histidinol + 2 NAD(+) + H2O = L-histidine + 2 NADH + 3 H(+) [RHEA:20641]

Not placed at a step:
Other members. Genes: hisZ (GQE98_15945, A0A6L8WAQ6)

Pathway: L-histidine biosynthesis (amino-acid biosynthesis) in Sneathiella litorea.
